Organism: Arabidopsis thaliana
Source: MapMan bin assignment (PLAZA 5.0)

Subgroup 1 (3):
- AT1G49730 (Protein kinase superfamily protein)
- AT3G19300 (Protein kinase superfamily protein)
- AT5G22050 (Protein kinase superfamily protein)

Subgroup 2 (1):
AT2G46850

MapMan bin: Protein modification > phosphorylation > TKL protein kinase superfamily > URK kinase families
Identifier: 18.4.1.29
Parent bin: Protein modification > phosphorylation > TKL protein kinase superfamily
Child terms with annotated genes: Protein modification > phosphorylation > TKL protein kinase superfamily > URK kinase families > protein kinase (URK-1) (3); Protein modification > phosphorylation > TKL protein kinase superfamily > URK kinase families > protein kinase (URK-3) (1)
